One subsystem of EMBL GEMs Kordia algicida OT 1, a genome-scale metabolic model of Kordia algicida OT 1: 3 reactions and 1 gene.
The model file names no subsystems; reactions are grouped by the subsystem or pathway that their identifiers have in BiGG, VMH, KEGG or MetaCyc, so a group may be only a fragment of its pathway.

reaction | equation | compartment | EC | gene rule | PMID
FORAMD | H2O + Formamide -> Formate + Ammonium | cytosol | 3.5.1.49 | - | -
Methyl cis aconitase | 2-Methylcitrate <-> Methylisocitrate | cytosol | - | - | -
B phosphoglucomutase | Beta D glucose 6 phosphate <-> Beta D Glucose 1 phosphate | cytosol | 5.4.2.6 | WP_007095657.1 | -

Subsystem: Carbohydrates and related molecules